Organism: Cucumis sativus
Source: MapMan bin assignment (MapMan store resource 536)

Genes assigned to this bin (1):
- csav3_6g001150

MapMan bin: Protein homeostasis > ubiquitin-proteasome system > ubiquitin-fold protein deconjugation > RUB deconjugation > COP9 signalosome complex > component CSN3
Identifier: 19.2.3.3.1.3
Parent bin: Protein homeostasis > ubiquitin-proteasome system > ubiquitin-fold protein deconjugation > RUB deconjugation > COP9 signalosome complex
